Organism: Chondrus crispus
Source: MapMan bin assignment (Mercator4 X4, Ensembl Plants 39)

Genes assigned to this bin (2):
- CHC_T00009205001 (Adenylyltransferase and sulfurtransferase, MOCS3)
- moeB (molybdopterin biosynthesis protein)

MapMan bin: RNA processing > RNA modification > thiolation > CTU1-URM1 pathway > URM1 activation protein
Identifier: 16.7.4.1.3
Parent bin: RNA processing > RNA modification > thiolation > CTU1-URM1 pathway
